# Protein modification > phosphorylation > protein aspartate phosphatase superfamily > FCP phosphatase families > subcluster D phosphatase

Organism: Trifolium pratense
Source: MapMan bin assignment (PLAZA 5.0)

Genes assigned to this bin (1):
- TPR.G4569

Identifier: 18.4.26.1.2
Parent bin: Protein modification > phosphorylation > protein aspartate phosphatase superfamily > FCP phosphatase families
